Organism: Helianthus annuus
Source: MapMan bin assignment (PLAZA 5.0)

Component PFD1 (2):
HanXRQChr12g0358571 HanXRQChr10g0309491

Component PFD2 (2):
HanXRQChr04g0103741, HanXRQChr08g0229211

Component PFD3 (1):
HanXRQChr17g0569361

Component PFD4 (2):
HanXRQChr16g0514711, HanXRQChr17g0559331

Component PFD5 (1):
HanXRQChr04g0111871

Component PFD6 (2):
HanXRQChr11g0340951, HanXRQChr01g0020611

MapMan bin: Cytoskeleton organisation > actin and tubulin folding > Prefoldin co-chaperone complex
Identifier: 20.3.2
Parent bin: Cytoskeleton organisation > actin and tubulin folding
Child terms with annotated genes: Cytoskeleton organisation > actin and tubulin folding > Prefoldin co-chaperone complex > component PFD1 (2); Cytoskeleton organisation > actin and tubulin folding > Prefoldin co-chaperone complex > component PFD2 (2); Cytoskeleton organisation > actin and tubulin folding > Prefoldin co-chaperone complex > component PFD3 (1); Cytoskeleton organisation > actin and tubulin folding > Prefoldin co-chaperone complex > component PFD4 (2); Cytoskeleton organisation > actin and tubulin folding > Prefoldin co-chaperone complex > component PFD5 (1); Cytoskeleton organisation > actin and tubulin folding > Prefoldin co-chaperone complex > component PFD6 (2)
